L-proline biosynthesis in Caproicibacterium amylolyticum

Class: Amino-acid biosynthesis. Proteins placed by automatic annotation (unreviewed entries).

Sub-pathway: L-glutamate 5-semialdehyde from L-glutamate
Step 1 of 2: glutamate 5-kinase (EC 2.7.2.11). Genes: proB (H6X83_14220, A0A7G9WH85)
  L-glutamate + ATP = L-glutamyl 5-phosphate + ADP [RHEA:14877]
Step 2 of 2: glutamate-5-semialdehyde dehydrogenase (EC 1.2.1.41). Genes: proA (H6X83_14215, A0A7G9WLI5)
  L-glutamate 5-semialdehyde + phosphate + NADP(+) = L-glutamyl 5-phosphate + NADPH + H(+) [RHEA:19541]

Sub-pathway: L-proline from L-glutamate 5-semialdehyde
Step 1 of 1: pyrroline-5-carboxylate reductase (EC 1.5.1.2). Genes: proC (H6X83_10705, A0A7G9WFE1)
  L-proline + NADP(+) = (S)-1-pyrroline-5-carboxylate + NADPH + 2 H(+) [RHEA:14109]
  L-proline + NAD(+) = (S)-1-pyrroline-5-carboxylate + NADH + 2 H(+) [RHEA:14105]
